A KEGG organism pathway
Organism: Methanothermobacter thermautotrophicus (Prokaryotes > Archaea > Methanobacteriota > Methanothermobacter)
Derived from the reference map by orthology, which does not show that the pathway is active here.

Reactions
- 1D-myo-Inositol 3-phosphate => myo-Inositol. 1D-myo-Inositol 3-phosphate + H2O <=> myo-Inositol + Orthophosphate (R01187, EC 3.1.3.25). Catalysed by myo-inositol-1(or 4)-monophosphatase: MTH_871.
- Inositol 1-phosphate => myo-Inositol. Inositol 1-phosphate + H2O <=> myo-Inositol + Orthophosphate (R01185, EC 3.1.3.25). Catalysed by myo-inositol-1(or 4)-monophosphatase: MTH_871.
- Glycerone phosphate => D-Glyceraldehyde 3-phosphate. D-Glyceraldehyde 3-phosphate <=> Glycerone phosphate (R01015, EC 5.3.1.1). Catalysed by triosephosphate isomerase (TIM): MTH_1041.
- myo-Inositol 4-phosphate => myo-Inositol. myo-Inositol 4-phosphate + H2O <=> myo-Inositol + Orthophosphate (R01186, EC 3.1.3.25). Catalysed by myo-inositol-1(or 4)-monophosphatase: MTH_871.
- D-Glucose 6-phosphate <=> 1D-myo-Inositol 3-phosphate (R07324, EC 5.5.1.4). Catalysed by myo-inositol-1-phosphate synthase: MTH_1105.

This pathway is Inositol phosphate metabolism - Methanothermobacter thermautotrophicus.
KEGG pathway mth00562
Class: Metabolism > Carbohydrate metabolism
